Tetrahydrofolate interconversion in Thioalkalivibrio versutus

Class: One-carbon metabolism. Proteins placed by automatic annotation (unreviewed entries).

Member: glycine hydroxymethyltransferase (EC 2.1.2.1). Genes: glyA (TVD_04235, A0A0G3G713)
  (6R)-5,10-methylene-5,6,7,8-tetrahydrofolate + glycine + H2O = (6S)-5,6,7,8-tetrahydrofolate + L-serine [RHEA:15481]
Member: methylenetetrahydrofolate reductase (NADH) (EC 1.5.1.54); methylenetetrahydrofolate reductase [NAD(P)H] (EC 1.5.1.20). Genes: TVD_12600 (A0A0G3G725)
  (6S)-5-methyl-5,6,7,8-tetrahydrofolate + NAD(+) = (6R)-5,10-methylene-5,6,7,8-tetrahydrofolate + NADH + H(+) [RHEA:19821]
Member: methenyltetrahydrofolate cyclohydrolase (EC 3.5.4.9); methylenetetrahydrofolate dehydrogenase (NADP(+)) (EC 1.5.1.5). Genes: folD (TVD_10795, A0A0G3G606)
  (6R)-5,10-methenyltetrahydrofolate + H2O = (6R)-10-formyltetrahydrofolate + H(+) [RHEA:23700]
  (6R)-5,10-methylene-5,6,7,8-tetrahydrofolate + NADP(+) = (6R)-5,10-methenyltetrahydrofolate + NADPH [RHEA:22812]
